AMP biosynthesis via de novo pathway in Phytoactinopolyspora mesophila

Class: Purine metabolism. Proteins placed by automatic annotation (unreviewed entries).

Sub-pathway: AMP from IMP
Step 1 of 2: adenylosuccinate synthase (EC 6.3.4.4). Genes: purA (F7O44_13040, A0A7K3M6F0)
  IMP + L-aspartate + GTP = N(6)-(1,2-dicarboxyethyl)-AMP + GDP + phosphate + 2 H(+) [RHEA:15753]
Step 2 of 2: adenylosuccinate lyase (EC 4.3.2.2). Genes: F7O44_27290 (A0A7K3MBY5)
  (2S)-2-[5-amino-1-(5-phospho-beta-D-ribosyl)imidazole-4-carboxamido]succinate = 5-amino-1-(5-phospho-beta-D-ribosyl)imidazole-4-carboxamide + fumarate [RHEA:23920]
  N(6)-(1,2-dicarboxyethyl)-AMP = fumarate + AMP [RHEA:16853]
